Pathway: Ubiquinone and other terpenoid-quinone biosynthesis - Paenibacillus tritici
KEGG pathway ptri00130
Organism: Paenibacillus tritici (Prokaryotes > Bacteria > Bacilli > Paenibacillus)
Genes are placed on KEGG's reference pathway by orthology. The organism may not use every step.
Class: Metabolism > Metabolism of cofactors and vitamins

Ubiquinone (UQ), also called coenzyme Q, and plastoquinone (PQ) are electron carriers in oxidative phosphorylation and photosynthesis, respectively. The quinoid nucleus of ubiquinone is derived from the shikimate pathway; 4-hydroxybenzoate is directly formed from chorismate in bacteria, while it can be formed from either chorismate or tyrosine in yeast. The following biosynthesis of terpenoid moiety involves reactions of prenylation, decarboxylation, and three hydroxylations alternating with three methylations. The order of these reactions are somewhat different between bacteria and yeast. Phylloquinone (vitamin K1), menaquinone (vitamin K2), and tocopherol (vitamin E) are fat-soluble vitamins. Phylloquinone is a compound present in all photosynthetic plants serving as a cofactor for photosystem I-mediated electron transport. Menaquinone is an obligatory component of the electron-transfer pathway in bacteria.

## Menaquinone biosynthesis, futalosine pathway (module M00930, partly present)
(1) Chorismate => 3-[(1-Carboxyvinyl)oxy]benzoate. Chorismate <=> 3-[(1-Carboxyvinyl)oxy]benzoate + H2O (R10666, EC 4.2.1.151). Catalysed by chorismate dehydratase: KDC22_20910.
(2) 3-[(1-Carboxyvinyl)oxy]benzoate => 6-Amino-6-deoxyfutalosine. S-Adenosyl-L-methionine + 3-[(1-Carboxyvinyl)oxy]benzoate + H2O <=> 6-Amino-6-deoxyfutalosine + L-Methionine + HCO3- (R10667, EC 2.5.1.120). Catalysed by aminodeoxyfutalosine synthase: mqnE (KDC22_27580).
(3) 6-Amino-6-deoxyfutalosine => Futalosine. Reaction R10695. No gene is listed for this step.
(4) Futalosine => Dehypoxanthine futalosine. Futalosine + H2O <=> Dehypoxanthine futalosine + Hypoxanthine (R08587, EC 3.2.2.26). Catalysed by futalosine hydrolase: KDC22_31390.
(5) Dehypoxanthine futalosine => Cyclic dehypoxanthine futalosine. Dehypoxanthine futalosine + S-Adenosyl-L-methionine <=> Cyclic dehypoxanthine futalosine + 5'-Deoxyadenosine + L-Methionine (R08588, EC 1.21.98.1). Catalysed by cyclic dehypoxanthinyl futalosine synthase: mqnC (KDC22_08960).
(6) Cyclic dehypoxanthine futalosine => 1,4-Dihydroxy-6-naphthoate. Cyclic dehypoxanthine futalosine <=> 1,4-Dihydroxy-6-naphthoate + Glycerone (R08589, EC 4.1.99.29). Catalysed by 5,8-dihydroxy-2-naphthoate synthase: KDC22_31395.

## Further reactions
  4-Hydroxybenzoate + all-trans-Polyprenyl diphosphate => 4-Hydroxy-3-polyprenylbenzoate. all-trans-Polyprenyl diphosphate + 4-Hydroxybenzoate <=> 4-Hydroxy-3-polyprenylbenzoate + Diphosphate (R05000, EC 2.5.1.39). Catalysed by 4-hydroxybenzoate polyprenyltransferase: ubiA (KDC22_02510), ubiA (KDC22_20920).
  2-Methoxy-6-all-trans-polyprenyl-1,4-benzoquinol => 5-Methoxy-2-methyl-3-(all-trans-polyprenyl)benzene-1,4-diol. S-Adenosyl-L-methionine + 2-Methoxy-6-all-trans-polyprenyl-1,4-benzoquinol <=> S-Adenosyl-L-homocysteine + 5-Methoxy-2-methyl-3-(all-trans-polyprenyl)benzene-1,4-diol (R09737, EC 2.1.1.201). Catalysed by demethylmenaquinone methyltransferase / 2-methoxy-6-polyprenyl-1,4-benzoquinol methylase: KDC22_20925.
  1,4-Dihydroxy-2-naphthoate + all-trans-Polyprenyl diphosphate => Demethylmenaquinol. all-trans-Polyprenyl diphosphate + 1,4-Dihydroxy-2-naphthoate <=> Demethylmenaquinol + Diphosphate + CO2 (R10757, EC 2.5.1.74). Catalysed by 1,4-dihydroxy-2-naphthoate polyprenyltransferase: KDC22_31205.
  Demethylmenaquinol => Menaquinol. Demethylmenaquinol + S-Adenosyl-L-methionine <=> Menaquinol + S-Adenosyl-L-homocysteine (R09736, EC 2.1.1.163). Catalysed by demethylmenaquinone methyltransferase / 2-methoxy-6-polyprenyl-1,4-benzoquinol methylase: KDC22_20925.
  4-Hydroxy-3-polyprenylbenzoate => 2-Polyprenylphenol. 2-Polyprenylphenol + CO2 <=> 4-Hydroxy-3-polyprenylbenzoate (R04985, EC 4.1.1.98). Catalysed by 4-hydroxy-3-polyprenylbenzoate decarboxylase: KDC22_10375; flavin prenyltransferase: KDC22_20915.
  Phylloquinone => Phylloquinol. Phylloquinone + NADH + H+ <=> Phylloquinol + NAD+ (R03816, EC 1.6.5.2). Catalysed by NAD(P)H dehydrogenase (quinone): KDC22_31885; NAD(P)H dehydrogenase (quinone): KDC22_15745, KDC22_31880.
  Menaquinone => Menaquinol. Menaquinone + H+ + NADH <=> Menaquinol + NAD+ (R02964, EC 1.6.5.2). Catalysed by NAD(P)H dehydrogenase (quinone): KDC22_31885; NAD(P)H dehydrogenase (quinone): KDC22_15745, KDC22_31880.
  2-Polyprenyl-6-methoxy-1,4-benzoquinone + S-Adenosyl-L-methionine <=> 2-Polyprenyl-3-methyl-6-methoxy-1,4-benzoquinone + S-Adenosyl-L-homocysteine (R08774). Catalysed by demethylmenaquinone methyltransferase / 2-methoxy-6-polyprenyl-1,4-benzoquinol methylase: KDC22_20925.

## Other genes on the map
  KDC22_31195: 1,4-dihydroxy-2-naphthoate polyprenyltransferase
